Gut microbiome atlas model msp_1123: Glycolysis / Gluconeogenesis
Organism: unclassified Lachnospiraceae (metagenomic species pangenome msp_1123)
19 reactions.
The model file names no subsystems; reactions are grouped by the subsystem or pathway that their identifiers have in BiGG, VMH, KEGG or MetaCyc, so a group may be only a fragment of its pathway.

1. ATP:oxaloacetate carboxy-lyase (transphosphorylating) (rxn00247), EC 4.1.1.49
   ATP + Oxaloacetate + H+ -> ADP + CO2 + Phosphoenolpyruvate  (cytosol)

2. ATP:pyruvate O2-phosphotransferase (rxn00148), EC 2.7.1.40
   ADP + Phosphoenolpyruvate -> ATP + Pyruvate  (cytosol)

3. pyruvate:thiamin diphosphate acetaldehydetransferase (rxn00011), EC 1.2.4.1, 2.2.1.6, 4.1.1.1
   Pyruvate + TPP + H+ -> CO2 + 2-Hydroxyethyl-ThPP  (cytosol)

4. (S)-Lactate:NAD+ oxidoreductase (rxn00499), EC 1.1.1.27
   NADH + Pyruvate + H+ -> NAD + L-Lactate  (cytosol)

5. pyruvate:ferredoxin 2-oxidoreductase (CoA-acetylating) (rxn13974), EC 1.2.7.1
   CoA + Pyruvate + 2 Oxidizedferredoxin -> CO2 + Acetyl-CoA + 2 H+ + 2 Reducedferredoxin  (cytosol)

6. acetyl-CoA:enzyme N6-(dihydrolipoyl)lysine S-acetyltransferase (rxn01871), EC 2.3.1.12
   Acetyl-CoA + Dihydrolipoamide <-> CoA + S-Acetyldihydrolipoamide  (cytosol)

7. 2-Phospho-D-glycerate hydro-lyase (rxn00459), EC 4.2.1.11
   2-Phospho-D-glycerate <-> H2O + Phosphoenolpyruvate  (cytosol)

8. Ethanol:NAD+ oxidoreductase (rxn00543), EC 1.1.1.1, 1.1.1.71
   NAD + Ethanol <-> NADH + H+ + Acetaldehyde  (cytosol)

9. Acetaldehyde:NAD+ oxidoreductase (rxn00506), EC 1.2.1.3, 1.2.1.5
   H2O + NAD + Acetaldehyde -> NADH + Acetate + 2 H+  (cytosol)

10. Acetate:CoA ligase (AMP-forming) (rxn00175), EC 6.2.1.1
   ATP + CoA + Acetate + H+ -> PPi + AMP + Acetyl-CoA  (cytosol)

11. alpha-D-Glucose 1-phosphate 1,6-phosphomutase (rxn00704), EC 5.4.2.2, 5.4.2.5
   Glucose-1-phosphate <-> D-glucose-6-phosphate  (cytosol)

12. alpha-D-Glucose 6-phosphate ketol-isomerase (rxn01977), EC 5.1.3.15, 5.3.1.9
   D-glucose-6-phosphate <-> beta-D-Glucose 6-phosphate  (cytosol)

13. beta-D-Glucose 6-phosphate ketol-isomerase (rxn02380), EC 5.3.1.9
   beta-D-Glucose 6-phosphate <-> D-fructose-6-phosphate  (cytosol)

14. D-Glyceraldehyde-3-phosphate ketol-isomerase (rxn00747), EC 5.3.1.1
   Glyceraldehyde3-phosphate <-> Glycerone-phosphate  (cytosol)

15. D-Glyceraldehyde-3-phosphate:NAD+ oxidoreductase(phosphorylating) (rxn00781), EC 1.2.1.12, 1.2.1.13, 1.2.1.59
   NAD + Phosphate + Glyceraldehyde3-phosphate <-> NADH + 1,3-Bisphospho-D-glycerate  (cytosol)

16. ATP:3-phospho-D-glycerate 1-phosphotransferase (rxn01100), EC 2.7.2.3
   ADP + 1,3-Bisphospho-D-glycerate -> ATP + H+ + 3-Phosphoglycerate  (cytosol)

17. 2-Phospho-D-glycerate 2,3-phosphomutase (rxn01106), EC 5.4.2.1, 5.4.2.4
   2-Phospho-D-glycerate <-> 3-Phosphoglycerate  (cytosol)

18. alpha-D-Glucose 1-epimerase (rxn01171), EC 5.1.3.3
   D-Glucose <-> beta-D-Glucose  (cytosol)

19. ATP:D-glucose 6-phosphotransferase (rxn01169), EC 2.7.1.1, 2.7.1.2
   ATP + beta-D-Glucose -> ADP + beta-D-Glucose 6-phosphate  (cytosol)